One subsystem of ecModel_batch_improved (Yeast-Species-GEMs, ec_Kluyveromyces_marxianus_GEM), a genome-scale metabolic model of Kluyveromyces marxianus: 24 reactions and 11 genes.

reaction | equation | compartment | EC | gene rule | PMID
galactokinase | ATP + D-galactose -> ADP + alpha-D-galactose 1-phosphate + H+ | cytoplasm | 2.7.1.6 | W0T7N1_KLUMD | -
galactose-1-phosphate uridylyltransferase (No1) | alpha-D-galactose 1-phosphate + H+ + UTP + 2.8144e-07 prot_W0T9M7 -> diphosphate + UDP-D-galactose | cytoplasm | - | W0T9M7_KLUMD | -
UDPglucose 4-epimerase (reversible) | UDP-D-galactose -> UDP-D-glucose | cytoplasm | 5.1.3.2, 5.1.3.3 | W0T5V9_KLUMD | -
UDPglucose 4-epimerase | UDP-D-glucose -> UDP-D-galactose | cytoplasm | 5.1.3.2, 5.1.3.3 | W0T5V9_KLUMD | -
UDPglucose--hexose-1-phosphate uridylyltransferase (reversible) (No1) | D-glucose 1-phosphate + UDP-D-galactose + 2.8144e-07 prot_W0T9M7 -> alpha-D-galactose 1-phosphate + UDP-D-glucose | cytoplasm | - | W0T9M7_KLUMD | -
UDPglucose--hexose-1-phosphate uridylyltransferase (No1) | alpha-D-galactose 1-phosphate + UDP-D-glucose + 2.8144e-07 prot_W0T9M7 -> D-glucose 1-phosphate + UDP-D-galactose | cytoplasm | - | W0T9M7_KLUMD | -
phosphoglucomutase (reversible) | D-glucose 1-phosphate -> D-glucose 6-phosphate | cytoplasm | 5.4.2.2 | W0TBD3_KLUMD | -
phosphoglucomutase | D-glucose 6-phosphate -> D-glucose 1-phosphate | cytoplasm | 5.4.2.2 | W0TBD3_KLUMD | -
UTP-glucose-1-phosphate uridylyltransferase (No1) | D-glucose 1-phosphate + H+ + UTP + 6.9444e-06 prot_W0TEV0 -> diphosphate + UDP-D-glucose | cytoplasm | - | W0TEV0_KLUMD | -
UTP-glucose-1-phosphate uridylyltransferase (reversible) (No1) | diphosphate + UDP-D-glucose + 4.3745e-05 prot_W0TEV0 -> D-glucose 1-phosphate + H+ + UTP | cytoplasm | - | W0TEV0_KLUMD | -
sucrose hydrolyzing enxyme | H2O + sucrose -> D-fructose + D-glucose | extracellular | 3.2.1.26 | W0T408_KLUMD | -
hexokinase (D-fructose:ATP) (No1) | ATP + D-fructose + 4.9781e-06 prot_W0TF55 -> ADP + D-fructose 6-phosphate + H+ | cytoplasm | - | W0TF55_KLUMD | -
phosphofructokinase (arm) | ATP + D-fructose 6-phosphate -> pmet_r_0886 | cytoplasm | - | W0T4J4_KLUMD or W0TDM8_KLUMD | -
phosphofructokinase (No1) | pmet_r_0886 + 7.7809e-07 prot_W0T4J4 -> ADP + D-fructose 1,6-bisphosphate + H+ | cytoplasm | - | W0T4J4_KLUMD | -
phosphofructokinase (No2) | pmet_r_0886 + 7.7809e-07 prot_W0TDM8 -> ADP + D-fructose 1,6-bisphosphate + H+ | cytoplasm | - | W0TDM8_KLUMD | -
hexokinase (D-glucose:ATP) (arm) | ATP + D-glucose -> pmet_r_0534 | cytoplasm | - | W0T3P9_KLUMD or W0TF55_KLUMD | -
hexokinase (D-glucose:ATP) (No1) | pmet_r_0534 + 4.9781e-06 prot_W0T3P9 -> ADP + D-glucose 6-phosphate + H+ | cytoplasm | - | W0T3P9_KLUMD | -
hexokinase (D-glucose:ATP) (No2) | 4.9781e-06 prot_W0TF55 + pmet_r_0534 -> ADP + D-glucose 6-phosphate + H+ | cytoplasm | - | W0TF55_KLUMD | -
hexokinase (D-mannose:ATP) (No1) | ATP + D-mannose + 4.9781e-06 prot_W0TF55 -> ADP + D-mannose 6-phosphate + H+ | cytoplasm | - | W0TF55_KLUMD | -
phosphofructokinase (s7p) (arm) | ATP + sedoheptulose 7-phosphate -> pmet_r_0887 | cytoplasm | - | W0T4J4_KLUMD or W0TDM8_KLUMD | -
phosphofructokinase (s7p) (No1) | 7.7809e-07 prot_W0T4J4 + pmet_r_0887 -> ADP + H+ + sedoheptulose 1,7-bisphosphate | cytoplasm | - | W0T4J4_KLUMD | -
phosphofructokinase (s7p) (No2) | 7.7809e-07 prot_W0TDM8 + pmet_r_0887 -> ADP + H+ + sedoheptulose 1,7-bisphosphate | cytoplasm | - | W0TDM8_KLUMD | -
phosphopentomutase | alpha-D-ribose 1-phosphate(2-) -> ribose-5-phosphate | cytoplasm | 5.4.2.2, 5.4.2.7 | W0TBD3_KLUMD or W0TFF9_KLUMD | -
phosphopentomutase (reversible) | ribose-5-phosphate -> alpha-D-ribose 1-phosphate(2-) | cytoplasm | 5.4.2.2, 5.4.2.7 | W0TBD3_KLUMD or W0TFF9_KLUMD | -

Genes: W0T7N1_KLUMD, W0TBD3_KLUMD, W0TFF9_KLUMD, W0T408_KLUMD, W0T5V9_KLUMD, W0T9M7_KLUMD, W0TF55_KLUMD, W0T3P9_KLUMD, W0T4J4_KLUMD, W0TDM8_KLUMD, W0TEV0_KLUMD

Subsystem: Galactose metabolism